Metabolic network misc_iNJ661m of Mycobacterium tuberculosis (strain ATCC 25618 / H37Rv): one group of reactions.

- NAD kinase (NADK): NAD(+) + ATP => ADP + NADP(+) + H(+) [cytoplasm]. Genes: ppnK
- Nucleoside-diphosphate kinase (ATP:dTDP) (NDPK4): ADP + dTTP <=> ATP + dTDP [cytoplasm]. Genes: ndkA
- Nucleoside-diphosphate kinase (ATP:dUDP) (NDPK6): ADP + dUTP <=> ATP + dUDP [cytoplasm]. Genes: ndkA
- Nucleoside-diphosphate kinase (ATP:dCDP) (NDPK7): ADP + dCTP <=> ATP + dCDP [cytoplasm]. Genes: ndkA
- Nucleoside-diphosphate kinase (ATP:dADP) (NDPK8): ADP + dATP <=> ATP + dADP [cytoplasm]. Genes: ndkA
- Phospho-N-acetylmuramoyl-pentapeptide-transferase (gamma-glutamate) (PAPPT2): UDP-N-acetylmuramoyl-L-alanyl-gamma-D-glutamyl-L-lysyl-D-alanyl-D-alanine + Undecaprenyl phosphate => UMP + Undecaprenyl-diphospho-N-acetylmuramoyl-L-alanyl-gamma-D-glutamyl-L-lysyl-D-alanyl-D-alanine [cytoplasm]. Genes: murX
- Phosphomethylpyrimidine kinase (PMPK): 4-amino-2-methyl-5-(phosphooxymethyl)pyrimidine + ATP => 4-amino-2-methyl-5-(diphosphooxymethyl)pyrimidine + ADP [cytoplasm]. Genes: thiD
- Pyruvate,phosphate dikinase. (PPDK): ATP + pyruvate + phosphate => diphosphate + AMP + H(+) + phosphoenolpyruvate [cytoplasm]. Genes: ppdK
- Polyphosphate kinase (PPK2): diphosphate + ATP => ADP + H(+) + triphosphate [cytoplasm]. Genes: MTCY349.03c
- Pyruvate kinase (PYK): ADP + H(+) + phosphoenolpyruvate => ATP + pyruvate [cytoplasm]. Genes: pykA
- Shikimate kinase (SHKK): ATP + shikimate => ADP + 3-phosphoshikimate + H(+) [cytoplasm]. Genes: aroK
- Thymidine kinase (ATP:thymidine) (TMDK1): ATP + thymidine => ADP + H(+) + dTMP [cytoplasm]
- thiamine-phosphate kinase (TMPKr): ADP + thiamine diphosphate <=> ATP + thiamine phosphate [cytoplasm]. Genes: thiL
- Uridylate kinase (dUMP) (URIDK2r): ADP + dUDP <=> ATP + dUMP [cytoplasm]
- Glucose-1-phosphate adenylyltransferase (GLGC): D-glucopyranose 1-phosphate + ATP + H(+) => diphosphate + ADP-alpha-D-glucose [cytoplasm]. Genes: glgC
- 2-amino-4-hydroxy-6-hydroxymethyldihydropteridine diphosphokinase (HPPK/HPPK2): ATP + 6-hydroxymethyl-7,8-dihydropterin => AMP + H(+) + (7,8-dihydropterin-6-yl)methyl diphosphate [cytoplasm]. Genes: folK
- Mannose 1 phosphate guanylyltransferase (MAN1PT): GTP + alpha-D-mannose 1-phosphate + H(+) => GDP-alpha-D-mannose + diphosphate [cytoplasm]. Genes: manB
- Mannose-1-phosphate guanylyltransferase (GDP) (MAN1PT2): GDP + alpha-D-mannose 1-phosphate + H(+) => GDP-alpha-D-mannose + phosphate [cytoplasm]. Genes: manB
- Phospho-N-acetylmuramoyl-pentapeptide-transferase (meso-2,6-diaminopimelate) (PAPPT3): UDP-N-acetyl-alpha-D-muramoyl-L-alanyl-gamma-D-glutamyl-meso-2,6-diaminopimeloyl-D-alanyl-D-alanine + Undecaprenyl phosphate => UMP + H(+) + Undecaprenyl-diphospho-N-acetylmuramoyl-L-alanyl-D-glutamyl-meso-2,6-diaminopimeloyl-D-alanyl-D-alanine [cytoplasm]. Genes: murX
- Phosphatidylglycerol synthase (n-C16:0) (PGSA160): 1,2-dihexadecanoyl-sn-glycero-3-CDP + sn-glycerol 3-phosphate => CMP + Phosphatidylglycerophosphate (dihexadecanoyl, n-C16:0) + H(+) [cytoplasm]. Genes: pgsA2 or pgsA3
- Phospho N acetylmuramoyl pentapeptide transferase alpha glutamate (PAPPT1): Undecaprenyl phosphate + UDP-N-acetylmuramoyl-L-alanyl-D-glutamyl-L-lysyl-D-alanyl-D-alanine => UMP + Undecaprenyl-diphospho-N-acetylmuramoyl-L-alanyl-D-glutamyl-L-lysyl- D-alanyl-D-alanine [cytoplasm]. Genes: murX
- UTP-glucose-1-phosphate uridylyltransferase (irreversible) (GALUi): UTP + D-glucopyranose 1-phosphate + H(+) => diphosphate + UDP-alpha-D-glucose [cytoplasm]. Genes: galU
- Acyl-carrier protein synthase (ACPS1): CoA + Apoprotein [acyl carrier protein] => adenosine 3',5'-bisphosphate + acyl carrier protein [cytoplasm]. Genes: acpS
- 4-(cytidine 5'-diphospho)-2-C-methyl-D-erythritol kinase (CDPMEK): ATP + 4-CDP-2-C-methyl-D-erythritol => ADP + 4-CDP-2-C-methyl-D-erythritol 2-phosphate + H(+) [cytoplasm]. Genes: ispE
- 2-C-methyl-D-erythritol 4-phosphate cytidylyltransferase (MEPCT): CTP + H(+) + 2-C-methyl-D-erythritol 4-phosphate => diphosphate + 4-CDP-2-C-methyl-D-erythritol [cytoplasm]. Genes: ispD
- Deoxyguanylate kinase (dGMP:ATP) (DGK1): ADP + dGDP <=> ATP + dGMP [cytoplasm]. Genes: gmk
- Guanylate kinase (GMP:ATP) (GK1): GMP + ATP <=> GDP + ADP [cytoplasm]. Genes: gmk
- Guanosine kinase (GSNK): guanosine + ATP => GMP + ADP + H(+) [cytoplasm]
- GTP diphosphokinase (GTPDPK): GTP + ATP => AMP + guanosine 3'-diphosphate 5'-triphosphate [cytoplasm]. Genes: relA
- Hydroxymethylpyrimidine kinase (ATP) (HMPK1): 4-amino-5-hydroxymethyl-2-methylpyrimidine + ATP => 4-amino-2-methyl-5-(phosphooxymethyl)pyrimidine + ADP + H(+) [cytoplasm]. Genes: thiD
- Insosine kinase (INSK): inosine + ATP => IMP + ADP + H(+) [cytoplasm]
- Nucleoside-diphosphate kinase (ATP:UDP) (NDPK2): UTP + ADP <=> UDP + ATP [cytoplasm]. Genes: ndkA
- Nucleoside-diphosphate kinase (ATP:CDP) (NDPK3): CDP + ATP <=> CTP + ADP [cytoplasm]. Genes: ndkA
- nicotinate-nucleotide adenylyltransferase (NNAT): nicotinate beta-D-ribonucleotide + ATP + H(+) => deamido-NAD(+) + diphosphate [cytoplasm]. Genes: nadD
- Sulfate adenylyltransferase (SADT): ATP + H(+) + sulfate => adenosine 5'-phosphosulfate + diphosphate [cytoplasm]. Genes: cysD and Rv1286
- UMP kinase (UMPK/URIDK1): UDP + ADP <=> UMP + ATP [cytoplasm]. Genes: cmk or pyrH
- Uridine kinase (GTP:Uridine) (URIK2): uridine + GTP => GDP + UMP + H(+) [cytoplasm]
- Nucleoside diphosphate kinase ATPIDP (NDPK9): ITP + ADP <=> IDP + ATP [cytoplasm]. Genes: ndkA
- Phosphoribosylpyrophosphate synthetase (PRPPS): alpha-D-ribofuranose 5-phosphate + ATP <=> 5-phospho-alpha-D-ribose 1-diphosphate + AMP + 3 H(+) [cytoplasm]. Genes: prsA
- Sulfate adenyltransferase (SADT2): GTP + ATP + sulfate + H2O => adenosine 5'-phosphosulfate + GDP + diphosphate + phosphate [cytoplasm]. Genes: cysD and Rv1286
- CDP-diacylglycerol synthetase (n-C16:0) (DASYN160): CTP + H(+) + 1,2-dihexadecanoyl-sn-glycero-3-phosphate => diphosphate + 1,2-dihexadecanoyl-sn-glycero-3-CDP [cytoplasm]. Genes: cdsA
- Adenylyl-sulfate kinase (ADSK): adenosine 5'-phosphosulfate + ATP => 3'-phosphoadenylyl sulfate + ADP + H(+) [cytoplasm]. Genes: cysD and Rv1286
- Adentylate kinase (GTP) (ADK3): GDP + ADP <=> GTP + AMP [cytoplasm]. Genes: adk
- Adenosine kinase (ADNK1): adenosine + ATP => ADP + AMP + H(+) [cytoplasm]. Genes: adoK
- Pantetheine-phosphate adenylyltransferase (PTPATi): ATP + H(+) + (R)-4'-phosphopantetheine => 3'-dephospho-CoA + diphosphate [cytoplasm]. Genes: kdtB
- Nucleoside-diphosphate kinase (ATP:GDP) (NDPK1): GDP + ATP <=> GTP + ADP [cytoplasm]. Genes: ndkA
- Cytidylate kinase (CMP) (CYTK1): CDP + ADP <=> CMP + ATP [cytoplasm]. Genes: cmk
- Dephospho-CoA kinase (DPCOAK): 3'-dephospho-CoA + ATP => ADP + CoA + H(+) [cytoplasm]. Genes: coaE
- Phosphoglycerate kinase (PGK): (2R)-3-phospho-glyceroyl phosphate + ADP <=> ATP + (2R)-3-phosphoglycerate [cytoplasm]. Genes: pgk
- Glycerol kinase (GLYK): ATP + glycerol => ADP + sn-glycerol 3-phosphate + H(+) [cytoplasm]. Genes: glpK
- UDP-N-acetylglucosamine diphosphorylase (UAGDP): UTP + N-acetyl-alpha-D-glucosamine 1-phosphate + H(+) => diphosphate + UDP-N-acetyl-alpha-D-glucosamine [cytoplasm]. Genes: glmU
- Galactose 1 phosphate uridylyltransferase (GALT): UTP + alpha-D-galactose 1-phosphate + H(+) <=> UDP-alpha-D-galactose + diphosphate [cytoplasm]. Genes: \ and galT
- Phosphofructokinase (PFK): beta-D-fructose 6-phosphate + ATP => ADP + beta-D-fructose 1,6-bisphosphate + H(+) [cytoplasm]. Genes: pfkA and pfkB
- Adenosylcobalamin 5'-phosphate synthase (ADOCBLS): adenosylcob(III)inamide-GDP + alpha-ribazole => GMP + adenosylcob(III)alamin + H(+) [cytoplasm]. Genes: cobS
- Adenosyl cobinamide phosphate guanyltransferase (ACBIPGT): GTP + adenosylcob(III)inamide phosphate + H(+) => diphosphate + adenosylcob(III)inamide-GDP [cytoplasm]. Genes: cobU
- Adenosyl cobinamide kinase (ADOCBIK): adenosylcob(III)inamide + ATP => ADP + adenosylcob(III)inamide phosphate + H(+) [cytoplasm]. Genes: cobU
- Cytidine kinase (GTP) (CYTDK2): GTP + cytidine => GDP + CMP + H(+) [cytoplasm]
- Glucose-1-phosphate thymidylyltransferase (G1PTT): D-glucopyranose 1-phosphate + 3 H(+) + dTTP => diphosphate + dTDP-alpha-D-glucose [cytoplasm]. Genes: rmlA
- Galactokinase (GALKr): ADP + alpha-D-galactose 1-phosphate + H(+) <=> alpha-D-galactose + ATP [cytoplasm]. Genes: galK
- Riboflavin kinase (RBFK): ATP + 2 H(+) + riboflavin => ADP + FMN [cytoplasm]. Genes: ribF
- FMN adenylyltransferase (FMNAT): FMN + ATP + H(+) => diphosphate + FAD [cytoplasm]. Genes: ribF
- Acetylglutamate kinase (ACGK): ATP + N-acetyl-L-glutamate => ADP + N-acetyl-L-glutamyl 5-phosphate [cytoplasm]. Genes: argB
- Acetate kinase (ACKr): ADP + acetyl phosphate <=> ATP + acetate [cytoplasm]. Genes: ackA
- Adenylate kinase (ADK1): 2 ADP <=> AMP + ATP [cytoplasm]. Genes: adk
- Adenylate kinase (Inorganic triphosphate) (ADK2): ADP + diphosphate <=> AMP + H(+) + triphosphate [cytoplasm]. Genes: adk
- Deoxyadenylate kinase (DADK): ADP + dADP <=> ATP + dAMP [cytoplasm]
- Nucleoside-diphosphate kinase (ATP:dGDP) (NDPK5): ADP + dGTP <=> ATP + dGDP [cytoplasm]. Genes: ndkA
- Cytidylate kinase (dCMP) (CYTK2): ADP + dCDP <=> ATP + dCMP [cytoplasm]. Genes: cmk
- Diacylglycerol kinase (n-C16:0) (DAGK160): ATP + 1,2-dihexadecanoyl-sn-glycerol => ADP + H(+) + 1,2-dihexadecanoyl-sn-glycero-3-phosphate [cytoplasm]. Genes: Rv0499
- DTMP kinase (DTMPK): ADP + dTDP <=> ATP + dTMP [cytoplasm]. Genes: tmk
- Deoxyuridine kinase (ATP:Deoxyuridine) (DURIK1): ATP + 2'-deoxyuridine => ADP + H(+) + dUMP [cytoplasm]

Group: Transferases: transferring phosphorus-containing groups (EC 2.7)
